Vesicle trafficking > post-Golgi trafficking > clathrin coated vesicle (CCV) machinery > CCV accessory factor activities > clathrin assembly protein (PICALM9)
Pisum sativum, MapMan bin assignment (PLAZA 5.0)

Identifier: 22.3.1.8.5
Parent bin: Vesicle trafficking > post-Golgi trafficking > clathrin coated vesicle (CCV) machinery > CCV accessory factor activities

Genes assigned to this bin (2):
- Psat7g085440
- Psat6g095720
